MapMan bin: Cell division > cytokinesis > phragmoplast disassembly
Species: Physcomitrium patens
Database: MapMan bin assignment (MapMan store resource 542)
Identifier: 13.4.4
Parent bin: Cell division > cytokinesis
Child terms with annotated genes: Cell division > cytokinesis > phragmoplast disassembly > NACK-PQR signalling pathway (10); Cell division > cytokinesis > phragmoplast disassembly > Katanin ATP-dependent microtubule severing complex (3)

Cell division > cytokinesis > phragmoplast disassembly > NACK-PQR signalling pathway (10):
- pp3c10_22760v3.1
- pp3c11_25140v3.1
- pp3c16_11030v3.1
- pp3c18_40v3.1
- pp3c18_50v3.1
- pp3c1_22480v3.1
- pp3c21_22400v3.1
- pp3c25_9020v3.1
- pp3c26_400v3.1
- pp3c7_4770v3.1

Cell division > cytokinesis > phragmoplast disassembly > Katanin ATP-dependent microtubule severing complex (3):
- pp3c9_3800v3.1
- pp3c24_18870v3.1
- pp3c20_7130v3.1
